Cell cycle organisation > mitosis and meiosis > sister chromatid separation > cohesin establishment > cohesin cofactor (WAPL)
Cucumis sativus L., MapMan bin assignment (PLAZA 5.0)

Identifier: 13.3.4.3.1
Parent bin: Cell cycle organisation > mitosis and meiosis > sister chromatid separation > cohesin establishment

Genes assigned to this bin (1):
- CsaV3_1G012120
